Organism: Populus trichocarpa
Source: PlantGSEA

Genes (2):
Potri.001G267400, Potri.009G061700

Gene list: KEGG_GLUTAMINE_AMIDOTRANSFERASE_/_CYCLASE
glutamine amidotransferase / cyclase
